EMBL GEMs Myxococcus xanthus DK 1622: Energy Metabolism
Organism: Myxococcus xanthus DK 1622
6 reactions and 6 genes.
The model file names no subsystems; reactions are grouped by the subsystem or pathway that their identifiers have in BiGG, VMH, KEGG or MetaCyc, so a group may be only a fragment of its pathway.

reaction | equation | compartment | EC | gene rule | PMID
FERIRDe: Quinon:iron(III) oxidoreductase | 2 Fe3+ [extracellular space] + Ubiquinol [cytosol] → 2 Fe2+ [extracellular space] + 2 H+ [extracellular space] + Ubiquinone [cytosol] | several | - | - | -
NADHDH: NADH dehydrogenase | 3 H+ [cytosol] + NADH [cytosol] + Ubiquinone [cytosol] → NAD+ [cytosol] + 2 H+ [extracellular space] + Ubiquinol [cytosol] | several | - | nuoF [WP_011551205_1] or MXAN_RS14185 [WP_011552986_1] | -
CYOO2pp: Cytochrome-c oxidase (2 protons translocated) periplasm | 4 H+ [cytosol] + 0.5 O2 [cytosol] + 2 Ferrocytochrome C [cytosol] → H2O [cytosol] + 2 H+ [periplasm] + 2 Ferricytochrome c [cytosol] | several | 1.9.3.1 | - | -
CYTBCYTC: Cytochrome b Cytochrome c electron transfer | Ferrocytochrome c C42H53FeN8O6S2 + Ferricytochrome c ⇌ Ferricytochrome b + Ferrocytochrome C | cytosol | - | MXAN_RS26955 [WP_011555516_1] | -
CYTBMQOR2pp: Cytochrome b Menaquinone oxidoreductase | Menaquinol 8 [cytosol] + 2 Ferricytochrome b [cytosol] → Menaquinone 8 [cytosol] + 2 H+ [periplasm] + 2 Ferrocytochrome c C42H53FeN8O6S2 [cytosol] | several | - | - | -
CYTMQOR3pp: Menaquinone cytochrome oxidoreductase (periplasmic) 3 proton translocated / 2e- | H+ [cytosol] + Menaquinol 8 [cytosol] + 2 Ferricytochrome c [cytosol] → Menaquinone 8 [cytosol] + 3 H+ [periplasm] + 2 Ferrocytochrome C [cytosol] | several | - | MXAN_RS26930 [WP_011555511_1] and MXAN_RS26935 [WP_011555512_1] and MXAN_RS29490 [WP_011556028_1] | -